S phase

Organism: Chlamydomonas reinhardtii
Source: Plant Reactome R-CRE-9675781; GO: mitotic S phase (GO:0000084)

Inferred computationally, by protein orthology, from the curated rice pathway; names of forms and residue numbers follow that pathway's proteins.

Parent pathway: Mitosis
Child pathways:
- Synthesis of DNA

Participating genes (sub-pathways included) (19): CHLRE_01g015250v5, CHLRE_01g023150v5, CHLRE_03g145687v5, CHLRE_03g178650v5, CHLRE_04g214350v5, CHLRE_06g251800v5, CHLRE_06g292950v5, CHLRE_06g293000v5, CHLRE_06g295700v5, CHLRE_07g316850v5, CHLRE_07g325716v5, CHLRE_07g337150v5, CHLRE_07g338000v5, CHLRE_08g374050v5, CHLRE_10g455850v5, CHLRE_12g515850v5, CHLRE_12g527300v5, CHLRE_16g679950v5, CHLRE_17g718850v5